A KEGG organism pathway
Organism: Veillonella dispar (Prokaryotes > Bacteria > other Bacillota > Veillonella)
Genes are placed on KEGG's reference pathway by orthology. The organism may not use every step.

Interactions and regulation (reference wiring, genes placed by orthology)
  NCTC11831_01454 [penP] inhibits beta-Lactam antibiotics.
  beta-Lactam antibiotics inhibits ponA, pbpA and bepF.
  beta-Lactam antibiotics indirectly activates oppA group (oppA, oppB, oppC, gsiA_4, gsiA_3).
  oppA group indirectly activates NCTC11831_01937 [nagZ]/NCTC11831_01985 [nagZ].

Genes
  NCTC11831_01937: Beta-hexosaminidase A precursor [K01207; EC 3.2.1.52]
  NCTC11831_01985: Beta-hexosaminidase A precursor [K01207; EC 3.2.1.52]
  oppA (NCTC11831_01453): Stage 0 sporulation protein KA [K15580]
  oppB (NCTC11831_01458): Oligopeptide transport system permease protein oppB [K15581]
  oppC (NCTC11831_01457): Oligopeptide transport system permease protein oppC [K15582]
  gsiA_4 (NCTC11831_01456): Glutathione import ATP-binding protein GsiA [K15583]
  gsiA_3 (NCTC11831_01455): Glutathione import ATP-binding protein GsiA [K10823]
  NCTC11831_01454: Uncharacterised protein [K17836; EC 3.5.2.6]
  bepF (NCTC11831_00938): Efflux pump periplasmic linker BepF [K03585]
  ponA (NCTC11831_00831): Penicillin-binding protein 1A/1B [K05366; EC 2.4.99.28, 3.4.16.4]
  pbpA (NCTC11831_00652): Penicillin-binding protein A [K05515; EC 3.4.16.4]

This pathway is beta-Lactam resistance - Veillonella dispar.
KEGG pathway vdn01501
Class: Human Diseases > Drug resistance: antimicrobial
